Peptidoglycan biosynthesis in Paramagnetospirillum magneticum AMB-1

Class: Cell wall biogenesis. Proteins placed by automatic annotation (unreviewed entries).

Member: glutamate racemase (EC 5.1.1.3). Genes: murI (amb3579, Q2W192), murI (amb3526, Q2W1E5)
  L-glutamate = D-glutamate [RHEA:12813]
Member: UDP-N-acetylmuramoyl-L-alanyl-D-glutamate--2,6-diaminopimelate ligase (EC 6.3.2.13). Genes: murE (amb3843, Q2W0H8)
  UDP-N-acetyl-alpha-D-muramoyl-L-alanyl-D-glutamate + meso-2,6-diaminopimelate + ATP = UDP-N-acetyl-alpha-D-muramoyl-L-alanyl-gamma-D-glutamyl-meso-2,6-diaminopimelate + ADP + phosphate + H(+) [RHEA:23676]
Member: peptidoglycan glycosyltransferase (EC 2.4.99.28). Genes: mrdB (amb3517, Q2W1F4), amb3236 (Q2W285), amb2965 (Q2W306), amb0524 (Q2W9Z7)
  [GlcNAc-(1->4)-Mur2Ac(oyl-L-Ala-gamma-D-Glu-L-Lys-D-Ala-D-Ala)](n)-di-trans,octa-cis-undecaprenyl diphosphate + beta-D-GlcNAc-(1->4)-Mur2Ac(oyl-L-Ala-gamma-D-Glu-L-Lys-D-Ala-D-Ala)-di-trans,octa-cis-undecaprenyl diphosphate = [GlcNAc-(1->4)-Mur2Ac(oyl-L-Ala-gamma-D-Glu-L-Lys-D-Ala-D-Ala)](n+1)-di-trans,octa-cis-undecaprenyl diphosphate + di-trans,octa-cis-undecaprenyl diphosphate + H(+) [RHEA:23708]
Member: UDP-N-acetylmuramoyl-tripeptide--D-alanyl-D-alanine ligase (EC 6.3.2.10). Genes: murF (amb3844, Q2W0H7)
  D-alanyl-D-alanine + UDP-N-acetyl-alpha-D-muramoyl-L-alanyl-gamma-D-glutamyl-meso-2,6-diaminopimelate + ATP = UDP-N-acetyl-alpha-D-muramoyl-L-alanyl-gamma-D-glutamyl-meso-2,6-diaminopimeloyl-D-alanyl-D-alanine + ADP + phosphate + H(+) [RHEA:28374]
Other members. Genes: murJ (amb4409, Q2VYW2), amb2451 (Q2W4H0), amb2207 (Q2W564)
